Thiamine diphosphate biosynthesis in Vibrio scophthalmi

Class: Cofactor biosynthesis. Proteins placed by automatic annotation (unreviewed entries).

Sub-pathway: thiamine phosphate from 4-amino-2-methyl-5-diphosphomethylpyrimidine and 4-methyl-5-(2-phosphoethyl)-thiazole
Step 1 of 1: thiamine phosphate synthase (EC 2.5.1.3). Genes: thiE (VSVS05_02830, A0A1C7FFV6)
  2-(2-carboxy-4-methylthiazol-5-yl)ethyl phosphate + 4-amino-2-methyl-5-(diphosphooxymethyl)pyrimidine + 2 H(+) = thiamine phosphate + CO2 + diphosphate [RHEA:47848]
  4-methyl-5-(2-phosphooxyethyl)-thiazole + 4-amino-2-methyl-5-(diphosphooxymethyl)pyrimidine + H(+) = thiamine phosphate + diphosphate [RHEA:22328]
  2-[(2R,5Z)-2-carboxy-4-methylthiazol-5(2H)-ylidene]ethyl phosphate + 4-amino-2-methyl-5-(diphosphooxymethyl)pyrimidine + 2 H(+) = thiamine phosphate + CO2 + diphosphate [RHEA:47844]

Sub-pathway: thiamine diphosphate from thiamine phosphate
Step 1 of 1: thiamine-phosphate kinase (EC 2.7.4.16). Genes: thiL (VSVS05_02142, A0A1C7FBF8)
  thiamine phosphate + ATP = thiamine diphosphate + ADP [RHEA:15913]

Not placed at a step:
Member: tRNA uracil 4-sulfurtransferase (EC 2.8.1.4). Genes: thiI (VSVS05_00626, A0A1B1NQZ2)
  [ThiI sulfur-carrier protein]-S-sulfanyl-L-cysteine + a uridine in tRNA + 2 reduced [2Fe-2S]-[ferredoxin] + ATP + H(+) = [ThiI sulfur-carrier protein]-L-cysteine + a 4-thiouridine in tRNA + 2 oxidized [2Fe-2S]-[ferredoxin] + AMP + diphosphate [RHEA:24176]
  [ThiS sulfur-carrier protein]-C-terminal Gly-Gly-AMP + S-sulfanyl-L-cysteinyl-[cysteine desulfurase] + AH2 = [ThiS sulfur-carrier protein]-C-terminal-Gly-aminoethanethioate + L-cysteinyl-[cysteine desulfurase] + A + AMP + 2 H(+) [RHEA:43340]
Member: phosphomethylpyrimidine synthase (EC 4.1.99.17). Genes: thiC (VSVS05_02829, A0A1C7FDS0)
  5-amino-1-(5-phospho-beta-D-ribosyl)imidazole + S-adenosyl-L-methionine = 4-amino-2-methyl-5-(phosphooxymethyl)pyrimidine + CO + 5'-deoxyadenosine + formate + L-methionine + 3 H(+) [RHEA:24840]
Member: thiazole synthase (EC 2.8.1.10). Genes: thiG (VSVS05_02833, A0A1C7FD88)
  [ThiS sulfur-carrier protein]-C-terminal-Gly-aminoethanethioate + 2-iminoacetate + 1-deoxy-D-xylulose 5-phosphate = [ThiS sulfur-carrier protein]-C-terminal Gly-Gly + 2-[(2R,5Z)-2-carboxy-4-methylthiazol-5(2H)-ylidene]ethyl phosphate + 2 H2O + H(+) [RHEA:26297]
Other members. Genes: VSVS05_03954 (A0A1C7FG78)
